Organism: Micromonas pusilla CCMP1545
Source: MpusillaCyc enzyme list, placed on PMN pathways by enzyme name (computationally predicted pathway/genome database)

Reaction steps:
1. 2 H2O + UTP => 2 H+ + 2 phosphate + UMP (EC 3.6.1.5)
   no enzyme is linked to this step in the database
2. UMP + H2O => uridine + phosphate (EC 3.1.3.5)
   no enzyme is linked to this step in the database
3. 2 H2O + CTP => 2 H+ + 2 phosphate + CMP (EC 3.6.1.5)
   no enzyme is linked to this step in the database
4. CMP + H2O => cytidine + phosphate (EC 3.1.3.91, 3.1.3.5)
   no enzyme is linked to this step in the database
5. ATP + UTP + L-glutamine + H2O => 2 H+ + ADP + phosphate + CTP + L-glutamate (EC 6.3.4.2)
   enzyme: CTP synthetase, gene not recorded

Pathway name: UTP and CTP dephosphorylation I

Identifier: PWY-7185
Synonyms: pyrimidine nucleotides dephosphorylation
Pathway class: UTP and CTP Dephosphorylation
Linked pathways: UTP -> superpathway of pyrimidine ribonucleotides de novo biosynthesis
Evidence in the reference record: computational

Summary (from the reference record of this pathway):
General Background The de novo pathway of pyrimidine nucleotide synthesis produces only the uridine ribonucleotide UMP. All other ribo- and deoxyribonucleotides have to be derived from that nucleotide. Neither UMP nor UDP can be directly converted to CMP or CDP, respectively. The only uridine-based nucleotide that can be converted to a cytidine-based nucleotide is the triphosphate form UTP. Thus the conversion of uridine-based nucleotides to cytidine-based nucleotides involves the phosphorylation of the de novo-synthesized UMP to UTP and its conversion to CTP (see UTP and CTP de novo biosynthesis). Since the mono- and diphosphate forms are essential for protein and lipid glycosylation reactions (for example, in compounds such as CDP-glycerol and CMP-3-deoxy-β-D-manno-octulosonate), nucleotide triphosphates need to be dephosphorylated to the mono- and diphosphate forms. There are many enzymes that catalyze phosphorylation, dephosphorylation, and amination of pyrimidine nucleotides, and these enzymes are often restricted to specific taxonomic groups. Thus, several pathway variants exist in MetaCyc to describe these transformations. About This Pathway This pathway is predicted to occur only in eukaryotes and thermophilic bacteria and archaea, since one of its key enzymes, EC 3.6.1.15, nucleoside-triphosphatase, is not present in mesophilic bacteria (note that in this pathway display, the reactions of this enzyme are actually labeled as [EC 3.6.1.5]). This enzyme removes the terminal phosphate group from nucleoside triphosphates, generating the corresponding diphophates. Even though the enzymes EC 6.3.4.2, CTP synthase (glutamine hydrolysing), CTP synthase, and EC 3.1.3.5, 5′-nucleotidase, 5′-nucleotidase, have not been studied in plants at this time, they are predicted to function in them [PMID 16669783].
